Organism: Roseivivax lentus. Proteins placed by automatic annotation (unreviewed entries).

Member: magnesium chelatase (EC 6.6.1.1). Genes: SAMN05421759_101112 (A0A1N7JNE7)
  protoporphyrin IX + Mg(2+) + ATP + H2O = Mg-protoporphyrin IX + ADP + phosphate + 3 H(+) [RHEA:13961]
Member: chlorophyllide a reductase (EC 1.3.7.15). Genes: SAMN05421759_101100 (A0A1N7JN72)
  bacteriochlorophyllide a + 2 oxidized [2Fe-2S]-[ferredoxin] + ADP + phosphate = 3-acetyl-3-devinylchlorophyllide a + 2 reduced [2Fe-2S]-[ferredoxin] + ATP + H2O + H(+) [RHEA:48944]
  3-deacetyl-3-(1-hydroxyethyl)bacteriochlorophyllide a + 2 oxidized [2Fe-2S]-[ferredoxin] + ADP + phosphate = 3-devinyl-3-(1-hydroxyethyl)chlorophyllide a + 2 reduced [2Fe-2S]-[ferredoxin] + ATP + H2O + H(+) [RHEA:48948]
  3-deacetyl-3-vinylbacteriochlorophyllide a + 2 oxidized [2Fe-2S]-[ferredoxin] + ADP + phosphate = chlorophyllide a + 2 reduced [2Fe-2S]-[ferredoxin] + ATP + H2O + H(+) [RHEA:37051]
Other members. Genes: SAMN05421759_101101 (A0A1N7JN82)

Pathway: bacteriochlorophyll biosynthesis (porphyrin-containing compound metabolism) in Roseivivax lentus.
